Phospholipid metabolism in Jonquetella anthropi DSM 22815

Class: Lipid metabolism. Proteins placed by automatic annotation (unreviewed entries).

Member: acyl phosphate:glycerol-3-phosphate acyltransferase (EC 2.3.1.275). Genes: plsY (JonanDRAFT_0486, H0UJM4)
  an acyl phosphate + sn-glycerol 3-phosphate = a 1-acyl-sn-glycero-3-phosphate + phosphate [RHEA:34075]
Member: phosphate acyltransferase (EC 2.3.1.274). Genes: plsX (JonanDRAFT_0445, H0UJI7)
  a fatty acyl-[ACP] + phosphate = an acyl phosphate + holo-[ACP] [RHEA:42292]
